EMBL GEMs Derxia gummosa DSM 723: Purine and Pyrimidine Biosynthesis
Organism: Derxia gummosa DSM 723
25 reactions and 24 genes.
The model file names no subsystems; reactions are grouped by the subsystem or pathway that their identifiers have in BiGG, VMH, KEGG or MetaCyc, so a group may be only a fragment of its pathway.

reaction | equation | compartment | EC | gene rule | PMID
Adenylosuccinate synthase | L-Aspartate + GTP + IMP => N6-(1,2-Dicarboxyethyl)-AMP + GDP + 2 H+ + Phosphate | cytosol | 6.3.4.4 | WP_028312841.1 | -
Adenylsuccinate lyase | N6-(1,2-Dicarboxyethyl)-AMP <=> AMP + Fumarate | cytosol | 4.3.2.2 | WP_051379139.1 | -
Adenylosuccinate lyase | (S)-2-[5-Amino-1-(5-phospho-D-ribosyl)imidazole-4-carboxamido]succinate <=> 5-Amino-1-(5-Phospho-D-ribosyl)imidazole-4-carboxamide + Fumarate | cytosol | 4.3.2.2 | WP_051379139.1 | -
Phosphoribosylaminoimidazolecarboxamide formyltransferase | 10-Formyltetrahydrofolate + 5-Amino-1-(5-Phospho-D-ribosyl)imidazole-4-carboxamide <=> 5-Formamido-1-(5-phospho-D-ribosyl)imidazole-4-carboxamide + 5,6,7,8-Tetrahydrofolate | cytosol | 2.1.2.3 | WP_028312299.1 | -
IMP cyclohydrolase | H2O + IMP <=> 5-Formamido-1-(5-phospho-D-ribosyl)imidazole-4-carboxamide | cytosol | 3.5.4.10 | WP_028312299.1 | -
Phosphoribosylglycinamide formyltransferase | 10-Formyltetrahydrofolate + N1-(5-Phospho-D-ribosyl)glycinamide <=> N2-Formyl-N1-(5-phospho-D-ribosyl)glycinamide + H+ + 5,6,7,8-Tetrahydrofolate | cytosol | 2.1.2.2 | WP_028310229.1 | -
Phosphoribosylformylglycinamidine synthase | ATP + N2-Formyl-N1-(5-phospho-D-ribosyl)glycinamide + L-Glutamine + H2O => ADP + 2-(Formamido)-N1-(5-phospho-D-ribosyl)acetamidine + L-Glutamate + H+ + Phosphate | cytosol | 6.3.5.3 | WP_051378440.1 | -
Phosphoribosylaminoimidazole synthase | ATP + 2-(Formamido)-N1-(5-phospho-D-ribosyl)acetamidine => ADP + 5-amino-1-(5-phospho-D-ribosyl)imidazole + 2 H+ + Phosphate | cytosol | 6.3.3.1 | WP_051379132.1 | -
Phosphoribosylaminoimidazole carboxylase | 5-amino-1-(5-phospho-D-ribosyl)imidazole + ATP + Bicarbonate => 5-phosphoribosyl-5-carboxyaminoimidazole + ADP + H+ + Phosphate | cytosol | 6.3.4.18 | WP_051377892.1 | -
Phosphoribosylaminoimidazole carboxylase (mutase rxn) | 5-amino-1-(5-phospho-D-ribosyl)imidazole-4-carboxylate <=> 5-phosphoribosyl-5-carboxyaminoimidazole | cytosol | 5.4.99.18 | WP_028310171.1 | -
Aspartate carbamoyltransferase | L-Aspartate + Carbamoyl phosphate => N-Carbamoyl-L-aspartate + H+ + Phosphate | cytosol | 2.1.3.2 | WP_051378098.1 | -
Dihydroorotase | (S)-Dihydroorotate + H2O <=> N-Carbamoyl-L-aspartate + H+ | cytosol | 3.5.2.3 | WP_028310672.1 or WP_028312350.1 | -
CTP synthase (glutamine) | ATP + L-Glutamine + H2O + UTP => ADP + CTP + L-Glutamate + 2 H+ + Phosphate | cytosol | 6.3.4.2 | WP_028311416.1 | -
Dihydoorotic acid dehydrogenase (quinone8) | (S)-Dihydroorotate + Ubiquinone-8 => Orotate + Ubiquinol-8 | cytosol | - | WP_084545254.1 | -
Orotate phosphoribosyltransferase | Orotidine 5'-phosphate + Diphosphate <=> Orotate + 5-Phospho-alpha-D-ribose 1-diphosphate | cytosol | 2.4.2.10 | WP_028310691.1 | -
Glutamine phosphoribosyldiphosphate amidotransferase | L-Glutamine + H2O + 5-Phospho-alpha-D-ribose 1-diphosphate => L-Glutamate + Diphosphate + 5-Phospho-beta-D-ribosylamine | cytosol | 2.4.2.14 | WP_028310936.1 or WP_028312654.1 | -
Phosphoribosylglycinamide synthase | ATP + Glycine + 5-Phospho-beta-D-ribosylamine <=> ADP + N1-(5-Phospho-D-ribosyl)glycinamide + H+ + Phosphate | cytosol | 6.3.4.13 | WP_028311015.1 | -
GAR transformylase-T | ATP + Formate + N1-(5-Phospho-D-ribosyl)glycinamide => ADP + N2-Formyl-N1-(5-phospho-D-ribosyl)glycinamide + H+ + Phosphate | cytosol | 2.1.2.- | WP_028312929.1 | -
Dihydroorotic acid (menaquinone-8) | (S)-Dihydroorotate + Menaquinone 8 => Menaquinol 8 + Orotate | cytosol | - | WP_084545254.1 | -
Dihydoorotic acid dehydrogenase  irreversible | (S)-Dihydroorotate + O2 => Hydrogen peroxide + Orotate | cytosol | 1.3.99.11 | WP_084545254.1 | -
IMP dehydrogenase | H2O + IMP + NAD+ => H+ + NADH + Xanthosine 5'-phosphate | cytosol | 1.1.1.205 | WP_028311447.1 or WP_028312667.1 | -
GMP synthase | ATP + Ammonium + Xanthosine 5'-phosphate => AMP + GMP + 2 H+ + Diphosphate | cytosol | 6.3.5.2 | WP_028310786.1 | -
GMP synthase | ATP + L-Glutamine + H2O + Xanthosine 5'-phosphate => AMP + L-Glutamate + GMP + 2 H+ + Diphosphate | cytosol | 6.3.5.2 | WP_028310786.1 or WP_028311446.1 | -
Orotidine-5'-phosphate decarboxylase | H+ + Orotidine 5'-phosphate => CO2 + UMP | cytosol | 4.1.1.23 | WP_028310425.1 | -
Phosphoribosylaminoimidazolesuccinocarboxamide synthase | 5-amino-1-(5-phospho-D-ribosyl)imidazole-4-carboxylate + L-Aspartate + ATP => (S)-2-[5-Amino-1-(5-phospho-D-ribosyl)imidazole-4-carboxamido]succinate + ADP + H+ + Phosphate | cytosol | 6.3.2.6 | WP_028310173.1 | -